Biotin metabolism - Allocoprobacillus halotolerans
KEGG pathway ahq00780
Organism: Allocoprobacillus halotolerans (Prokaryotes > Bacteria > other Bacillota > Allocoprobacillus)
Projected from a reference pathway through KEGG orthologs, so not all of it need apply to this organism.
Class: Metabolism > Metabolism of cofactors and vitamins

[Pimeloyl-ACP biosynthesis, BioC-BioH pathway, malonyl-ACP => pimeloyl-ACP (module M00572, partly present)]
1) Malonyl-[acyl-carrier protein] => Malonyl-[acp] methyl ester. Reaction R09543. No gene is listed for this step.
2) Malonyl-[acp] methyl ester => 3-Ketoglutaryl-[acp] methyl ester. Malonyl-[acp] methyl ester + Malonyl-[acyl-carrier protein] <=> 3-Ketoglutaryl-[acp] methyl ester + CO2 + Acyl-carrier protein (R10115, EC 2.3.1.179). Catalysed by 3-oxoacyl-[acyl-carrier-protein] synthase II: fabF (NMU03_11580).
3) 3-Ketoglutaryl-[acp] methyl ester => 3-Hydroxyglutaryl-[acp] methyl ester. 3-Ketoglutaryl-[acp] methyl ester + NADPH + H+ <=> 3-Hydroxyglutaryl-[acp] methyl ester + NADP+ (R10116, EC 1.1.1.100). Catalysed by 3-oxoacyl-[acyl-carrier protein] reductase: fabG (NMU03_11575), NMU03_00160.
4) 3-Hydroxyglutaryl-[acp] methyl ester => Enoylglutaryl-[acp] methyl ester. 3-Hydroxyglutaryl-[acp] methyl ester <=> Enoylglutaryl-[acp] methyl ester + H2O (R10117, EC 4.2.1.59). Catalysed by 3-hydroxyacyl-[acyl-carrier-protein] dehydratase: fabZ (NMU03_11585).
5) Enoylglutaryl-[acp] methyl ester => Glutaryl-[acp] methyl ester. Reaction R10118. No gene is listed for this step.
6) Glutaryl-[acp] methyl ester => 3-Ketopimeloyl-[acp] methyl ester. Glutaryl-[acp] methyl ester + Malonyl-[acyl-carrier protein] <=> 3-Ketopimeloyl-[acp] methyl ester + CO2 + Acyl-carrier protein (R10119, EC 2.3.1.179). Catalysed by 3-oxoacyl-[acyl-carrier-protein] synthase II: fabF.
7) 3-Ketopimeloyl-[acp] methyl ester => 3-Hydroxypimeloyl-[acp] methyl ester. 3-Ketopimeloyl-[acp] methyl ester + NADPH + H+ <=> 3-Hydroxypimeloyl-[acp] methyl ester + NADP+ (R10120, EC 1.1.1.100). Catalysed by 3-oxoacyl-[acyl-carrier protein] reductase: fabG, NMU03_00160.
8) 3-Hydroxypimeloyl-[acp] methyl ester => Enoylpimeloyl-[acp] methyl ester. 3-Hydroxypimeloyl-[acp] methyl ester <=> Enoylpimeloyl-[acp] methyl ester + H2O (R10121, EC 4.2.1.59). Catalysed by 3-hydroxyacyl-[acyl-carrier-protein] dehydratase: fabZ.
9) Enoylpimeloyl-[acp] methyl ester => Pimeloyl-[acyl-carrier protein] methyl ester. Reaction R10122. No gene is listed for this step.
10) Pimeloyl-[acyl-carrier protein] methyl ester => Pimeloyl-[acyl-carrier protein]. Reaction R09725. No gene is listed for this step.
